Target: DDX19B
Organism: Homo sapiens
Evidence: text mining, prediction, high-throughput screens or automatic expansion of pathway diagrams; not curated as such by hand
Identifier: Q9UMR2
Protein name: ATP-dependent RNA helicase DDX19B

Text-mined or predicted regulation:
ATR (Serine/threonine-protein kinase ATR) acts on DDX19B [REACH; PMID 33205304]
Transcription factors without a cited paper, each regulates transcription of DDX19B: ATF4 [HOCOMOCO, JASPAR, ReMap, DoRothEA confidence C]; CEBPA, CTCF, E2F4, FOXA1, HNF4A, STAT1 [PAZAR, DoRothEA confidence D]; CREB3, ELK1, IRF3, NFYA [ReMap, DoRothEA confidence D]
Phosphorylation at Ser86 by CDK4 [PhosphoNetworks]
Phosphorylation at Ser93 by ATR [REACH; PMID 33205304]